One subsystem of EMBL GEMs Granulicella pectinivorans DSM 21001, a genome-scale metabolic model of Granulicella pectinivorans DSM 21001: 11 reactions and 5 genes.
The model file names no subsystems; reactions are grouped by the subsystem or pathway that their identifiers have in BiGG, VMH, KEGG or MetaCyc, so a group may be only a fragment of its pathway.

- H2O + Two linked disacharide pentapeptide and tripeptide murein units (uncrosslinked, middle of chain) => D-Alanine + Two linked disacharide tetrapeptide and tripeptide murein units (uncrosslinked, middle of chain) in the periplasm. Murein D,D-carboxypeptidase (murein5p3p) (periplasm) (EC 3.4.16.4), encoded by WP_089837344.1.
- 2 Undecaprenyl-diphospho-N-acetylmuramoyl-(N-acetylglucosamine)-L-ala-D-glu-meso-2,6-diaminopimeloyl-D-ala-D-ala [cytosol] => 2 H+ [cytosol] + 2 Undecaprenyl diphosphate [cytosol] + Two linked disacharide pentapeptide murein units (uncrosslinked, middle of chain) [periplasm]. Murein polymerizing transglycosylase, encoded by WP_089841604.1 or WP_089841631.1 or WP_089841689.1.
- Two linked disacharide pentapeptide murein units (uncrosslinked, middle of chain) => D-Alanine + Two disacharide linked murein units, pentapeptide crosslinked tetrapeptide (A2pm->D-ala) (middle of chain) in the periplasm. Murein crosslinking transpeptidase 1A:(A2pm->D-ala) (periplasm), encoded by WP_089838051.1 or WP_089841631.1.
- H2O + Two disacharide linked murein units, pentapeptide crosslinked tetrapeptide (A2pm->D-ala) (middle of chain) => D-Alanine + Two disacharide linked murein units, tetrapeptide corsslinked tetrapeptide (A2pm->D-ala) (middle of chain) in the periplasm. Murein D,D-carboxypeptidase (murein5px4p) (periplasm) (EC 3.4.16.4), encoded by WP_089837344.1.
- Two linked disacharide pentapeptide murein units (uncrosslinked, middle of chain) => D-Alanyl-D-alanine + Two disacharide linked murein units, pentapeptide corsslinked tripeptide (A2pm->A2pm) (middle of chain) in the periplasm. Murein crosslinking transpeptidase 1B:(A2pm->A2pm) (periplasm), encoded by WP_089838051.1 or WP_089841631.1.
- H2O + Two disacharide linked murein units, pentapeptide corsslinked tripeptide (A2pm->A2pm) (middle of chain) => D-Alanyl-D-alanine + Two disacharide linked murein units, tripeptide crosslinked tripeptide (A2pm->A2pm) (middle of chain) in the periplasm. Murein L,D-carboxypeptidase (murein5px3p) (periplasm) (EC 3.4.17.13), no gene assigned.
- H2O + Two linked disacharide pentapeptide murein units (uncrosslinked, middle of chain) => D-Alanine + Two linked disacharide pentapeptide and tetrapeptide murein units (uncrosslinked, middle of chain) in the periplasm. Murein D,D-carboxypeptidase (murein5p5p) (periplasm) (EC 3.4.16.4), encoded by WP_089837344.1.
- H2O + Two linked disacharide pentapeptide and tetrapeptide murein units (uncrosslinked, middle of chain) => D-Alanine + Two linked disacharide tetrapeptide murein units (uncrosslinked, middle of chain) in the periplasm. Murein D,D-carboxypeptidase (murein5p4p) (periplasm) (EC 3.4.16.4), encoded by WP_089837344.1.
- Undecaprenyl-diphospho-N-acetylmuramoyl-(N-acetylglucosamine)-L-ala-D-glu-meso-2,6-diaminopimeloyl-D-ala-D-ala [cytosol] + Two linked disacharide pentapeptide murein units (uncrosslinked, middle of chain) [periplasm] => H+ [cytosol] + Undecaprenyl diphosphate [cytosol] + Three linked disacharide pentapeptide murein units (uncrosslinked, middle of chain) [periplasm]. Murein polymerizing transglycosylase 2 (three linked units), encoded by WP_089841631.1.
- Three linked disacharide pentapeptide murein units (uncrosslinked, middle of chain) => 2 D-Alanine + Three disacharide linked murein units (pentapeptide crosslinked tetrapeptide (A2pm->D-ala) tetrapeptide corsslinked tetrapeptide (A2pm->D-ala)) (middle of chain) in the periplasm. Murein crosslinking transpeptidase 1A:(A2pm->D-ala) (periplasm), encoded by WP_089838051.1 or WP_089841631.1.
- H2O + Three disacharide linked murein units (pentapeptide crosslinked tetrapeptide (A2pm->D-ala) tetrapeptide corsslinked tetrapeptide (A2pm->D-ala)) (middle of chain) => D-Alanine + Three disacharide linked murein units (tetrapeptide crosslinked tetrapeptide (A2pm->D-ala) & tetrapeptide corsslinked tetrapeptide (A2pm->D-ala)) (middle of chain) in the periplasm. Murein D,D-carboxypeptidase (murein5px4px4p) (periplasm) (EC 3.4.16.4), encoded by WP_089837344.1.

Subsystem: Murein Biosynthesis